Organism: Oryza alta
Source: MapMan bin assignment (PLAZA 5.0)

Genes assigned to this bin (4):
GWHGAZTO020530, GWHGAZTO052628, GWHGAZTO072171, GWHGAZTO099033

MapMan bin: Protein biosynthesis > ribosome biogenesis > large ribosomal subunit (LSU) > LSU processome > 60S ribosomal subunit cytoplasmic maturation > maturation factor (OLI2)
Identifier: 17.1.2.2.3.6
Parent bin: Protein biosynthesis > ribosome biogenesis > large ribosomal subunit (LSU) > LSU processome > 60S ribosomal subunit cytoplasmic maturation
